Pathway: Histidine metabolism - Hymenobacter aerilatus
KEGG pathway haei00340
Organism: Hymenobacter aerilatus (Prokaryotes > Bacteria > Bacteroidota > Hymenobacter)
Derived from the reference map by orthology, which does not show that the pathway is active here.
Class: Metabolism > Amino acid metabolism

Histidine biosynthesis, PRPP => histidine (module M00026, complete in this genome):
1) 5-Phospho-alpha-D-ribose 1-diphosphate <=> 1-(5-Phospho-D-ribosyl)-ATP. 1-(5-Phospho-D-ribosyl)-ATP + Diphosphate <=> ATP + 5-Phospho-alpha-D-ribose 1-diphosphate (R01071, EC 2.4.2.17). Catalysed by ATP phosphoribosyltransferase: hisG (MUN82_07355).
2) 1-(5-Phospho-D-ribosyl)-ATP => Phosphoribosyl-AMP. 1-(5-Phospho-D-ribosyl)-ATP + H2O <=> Phosphoribosyl-AMP + Diphosphate (R04035, EC 3.6.1.31). Catalysed by phosphoribosyl-AMP cyclohydrolase / phosphoribosyl-ATP pyrophosphohydrolase: hisIE (MUN82_07310).
3) Phosphoribosyl-AMP => 5-(5-Phospho-D-ribosylaminoformimino)-1-(5-phosphoribosyl)-imidazole-4-carboxamide. Phosphoribosyl-AMP + H2O <=> 5-(5-Phospho-D-ribosylaminoformimino)-1-(5-phosphoribosyl)-imidazole-4-carboxamide (R04037, EC 3.5.4.19). Catalysed by phosphoribosyl-AMP cyclohydrolase / phosphoribosyl-ATP pyrophosphohydrolase: hisIE.
4) 5-(5-Phospho-D-ribosylaminoformimino)-1-(5-phosphoribosyl)-imidazole-4-carboxamide <=> N-(5'-Phospho-D-1'-ribulosylformimino)-5-amino-1-(5''-phospho-D-ribosyl)-4-imidazolecarboxamide (R04640, EC 5.3.1.16). Catalysed by phosphoribosylformimino-5-aminoimidazole carboxamide ribotide isomerase: hisA (MUN82_07325).
5) N-(5'-Phospho-D-1'-ribulosylformimino)-5-amino-1-(5''-phospho-D-ribosyl)-4-imidazolecarboxamide => D-erythro-1-(Imidazol-4-yl)glycerol 3-phosphate. N-(5'-Phospho-D-1'-ribulosylformimino)-5-amino-1-(5''-phospho-D-ribosyl)-4-imidazolecarboxamide + L-Glutamine <=> D-erythro-1-(Imidazol-4-yl)glycerol 3-phosphate + 1-(5'-Phosphoribosyl)-5-amino-4-imidazolecarboxamide + L-Glutamate (R04558, EC 4.3.2.10). Catalysed by imidazole glycerol-phosphate synthase subunit HisF: hisF (MUN82_07320); imidazole glycerol-phosphate synthase subunit HisH: hisH (MUN82_07330).
6) D-erythro-1-(Imidazol-4-yl)glycerol 3-phosphate => 3-(Imidazol-4-yl)-2-oxopropyl phosphate. D-erythro-1-(Imidazol-4-yl)glycerol 3-phosphate <=> 3-(Imidazol-4-yl)-2-oxopropyl phosphate + H2O (R03457, EC 4.2.1.19). Catalysed by imidazoleglycerol-phosphate dehydratase / histidinol-phosphatase: hisB (MUN82_07335).
7) 3-(Imidazol-4-yl)-2-oxopropyl phosphate <=> L-Histidinol phosphate. L-Histidinol phosphate + 2-Oxoglutarate <=> 3-(Imidazol-4-yl)-2-oxopropyl phosphate + L-Glutamate (R03243, EC 2.6.1.9). Catalysed by histidinol-phosphate aminotransferase: hisC (MUN82_07345).
8) L-Histidinol phosphate => L-Histidinol. L-Histidinol phosphate + H2O <=> L-Histidinol + Orthophosphate (R03013, EC 3.1.3.15). Catalysed by imidazoleglycerol-phosphate dehydratase / histidinol-phosphatase: hisB.
9) L-Histidinol => L-Histidinal. L-Histidinol + NAD+ <=> L-Histidinal + NADH + H+ (R03012, EC 1.1.1.23). Catalysed by histidinol dehydrogenase: hisD (MUN82_07350).
10) L-Histidinal => L-Histidine. L-Histidinal + H2O + NAD+ <=> L-Histidine + NADH + H+ (R01163, EC 1.1.1.23). Catalysed by histidinol dehydrogenase: hisD.

Further reactions:
* L-Histidine => Urocanate. L-Histidine <=> Urocanate + Ammonia (R01168, EC 4.3.1.3). Catalysed by histidine ammonia-lyase: MUN82_10175.
* L-Histidine => Hercynine. L-Histidine + 3 S-Adenosyl-L-methionine + H+ <=> Hercynine + 3 S-Adenosyl-L-homocysteine (R01169, EC 2.1.1.44). Catalysed by L-histidine Nalpha-methyltransferase: egtD (MUN82_11710).

Modules complete in this genome:
* Histidine biosynthesis, PRPP => histidine (M00026)
